# OLR1
Organism: Canis lupus familiaris

Ligands in cell-cell communication lists:
- APOB: listed by ConnectomeDB2025; inferred from the human pair; PMID 9763524
- CRP: listed by ConnectomeDB2025; inferred from the human pair; PMID 21821723